PpGpp biosynthesis in Sharpea azabuensis

Class: Purine metabolism. Proteins placed by automatic annotation (unreviewed entries).

Sub-pathway: ppGpp from GTP
Step 1 of 2: GTP diphosphokinase (EC 2.7.6.5). Genes: SAMN04487834_101915 (A0A1H6SW28)
  GTP + ATP = guanosine 3'-diphosphate 5'-triphosphate + AMP [RHEA:22088]

Not placed at a step:
Other members. Genes: SAMN04487834_104912 (A0A1H6VMW6), SAMN04487834_10557 (A0A1H6VZS1)
